Organism: Solanum lycopersicum
Source: LycoCyc Gramene table (computationally predicted pathway/genome database)

Reaction steps:
1. indole-3-acetyl-L-leucine + H2O => (indol-3-yl)acetate + L-leucine (EC 3.5.1)
   enzyme: indole-3-acetyl-leu hydrolase, encoded by SGN-U564507, SGN-U576791, SGN-U564508
2. indole-3-acetyl-L-alanine + H2O => (indol-3-yl)acetate + L-alanine (EC 3.5.1)
   enzyme: indole-3-acetyl-ala hydrolase, encoded by SGN-U563896, SGN-U588693, SGN-U576815, SGN-U575492

Genes (7): SGN-U564507, SGN-U576791, SGN-U564508, SGN-U563896, SGN-U588693, SGN-U576815, SGN-U575492

This is the pathway IAA biosynthesis II

Identifier: PWY-1822
Synonyms: IAA biosynthesis from amide-conjugates; IAA biosynthesis from conjugates; IAA deconjugation; indole-3-acetic acid biosynthesis from conjugates; indole-3-acetic acid biosynthesis from amide-conjugates; IAA activation I
Pathway class: Metabolite Activation
Evidence in the reference record: experimental
References: PMID 7792599, 10072397

Summary (from the reference record of this pathway):
In addition to de novo synthesis, IAA could be released from its conjugates. In Arabidopsis, the naturally occurring IAA amide conjugates, IAA-leu and IAA-ala have been reported hydrolyzed to release free IAA.
